Xylene degradation in Burkholderia phenoliruptrix BR3459a
Subsystem of Path2Models BMID000000142767, a genome-scale metabolic model of Burkholderia phenoliruptrix BR3459a. It holds 19 reactions and 19 genes.
The model assigns no subsystems; reactions are grouped by the KEGG pathway of their KEGG reaction, so a group may be only a fragment of its pathway. Arrows are two-way because the pipeline did not curate directions.

1. R02601 (MNXR3976_i), EC 4.2.1.-, 4.2.1.80
   H2O + 2-Hydroxy-2,4-pentadienoate <-> 4-hydroxy-2-oxopentanoate  (intracellular)
   Genes: BUPH_05360
   KEGG R02601

2. 4-hydroxy-2-oxopentanoate pyruvate-lyase (acetaldehyde-forming) (MNXR2997_i), EC 4.1.3.39
   pyruvate + acetaldehyde <-> 4-hydroxy-2-oxopentanoate  (intracellular)
   Genes: BUPH_04925 or BUPH_05357 or BUPH_08191
   KEGG R00750

3. R05297 (MNXR55808_i), EC 4.2.1.132, 4.2.1.80
   2-Hydroxy-cis-hex-2,4-dienoate + H2O <-> 4-hydroxy-2-oxohexanoate  (intracellular)
   Genes: BUPH_05360
   KEGG R05297, R05864

4. R05298 (MNXR2998_i), EC 4.1.3.-, 4.1.3.39
   pyruvate + propanal <-> 4-hydroxy-2-oxohexanoate  (intracellular)
   Genes: BUPH_04925 or BUPH_05357 or BUPH_08191
   KEGG R05298

5. acetaldehyde:NAD+ oxidoreductase (CoA-acetylating) (MNXR353_i), EC 1.2.1.10
   H(+) + NADH(2-) + acetyl-CoA(4-) <-> CoA + acetaldehyde + NAD(+)  (intracellular)
   Genes: BUPH_05358 or BUPH_08387
   KEGG R00228

6. R05290 (MNXR55868_i), EC 1.14.12.-, 1.14.12.10
   H(+) + NADH(2-) + p-toluate + dioxygen <-> cis-1,2-dihydroxy-4-methylcyclohexa-3,5-diene-1-carboxylate + NAD(+)  (intracellular)
   Genes: BUPH_01848 or BUPH_01849 or BUPH_01850
   KEGG R05290

7. R05291 (MNXR59820_i), EC 1.14.12.-
   H(+) + p-toluate + dioxygen + NADPH <-> cis-1,2-dihydroxy-4-methylcyclohexa-3,5-diene-1-carboxylate + NADP(+)  (intracellular)
   Genes: BUPH_01848 or BUPH_01849 or BUPH_01850
   KEGG R05291

8. cis-1,2-Dihydroxy-4-methylcyclohexa-3,5-diene-1-carboxylate:NAD+ oxidoreductase (decarboxylating) (MNXR55217_i), EC 1.3.1.67
   H(+) + NADH(2-) + CO(2) + 4-methylcatechol <-> H(+) + cis-1,2-dihydroxy-4-methylcyclohexa-3,5-diene-1-carboxylate + NAD(+)  (intracellular)
   Genes: BUPH_01851
   KEGG R05292

9. cis-1,2-Dihydroxy-4-methylcyclohexa-3,5-diene-1-carboxylate:NADP+ oxidoreductase (decarboxylating) (MNXR56608_i), EC 1.3.1.67
   CO(2) + NADPH + 4-methylcatechol <-> cis-1,2-dihydroxy-4-methylcyclohexa-3,5-diene-1-carboxylate + NADP(+)  (intracellular)
   Genes: BUPH_01851
   KEGG R05293

10. R05664 (MNXR16249_i), EC 1.2.1.28, 1.2.1.7
   H2O + m-tolualdehyde + NADP(+) <-> H(+) + H(+) + m-toluate + NADPH  (intracellular)
   Genes: BUPH_00936 or BUPH_00964
   KEGG R05664

11. R05665 (MNXR31928_i), EC 1.14.12.-, 1.14.12.10
   H(+) + NADH(2-) + dioxygen + m-toluate <-> NAD(+) + 1,2-Dihydroxy-3-methylcyclohexa-3,5-dienecarboxylate  (intracellular)
   Genes: BUPH_01848 or BUPH_01849 or BUPH_01850
   KEGG R05665

12. 1,6-dihydroxy-5-methylcyclohexa-2,4-dienecarboxylate:NAD+ oxidoreductase (decarboxylating) (MNXR55216_i), EC 1.3.1.-
   H(+) + NAD(+) + 1,2-Dihydroxy-3-methylcyclohexa-3,5-dienecarboxylate <-> H(+) + NADH(2-) + 3-methylcatechol + CO(2)  (intracellular)
   Genes: BUPH_01851
   KEGG R05309

13. 1,2-Dihydroxy-6-methylcyclohexa-3,5-dienecarboxylate:NAD+ oxidoreductase (decarboxylating) (MNXR1532_i), EC 1.3.1.68
   1,6-dihydroxy-2-methylcyclohexa-2,4-diene-1-carboxylate + NAD(+) <-> NADH(2-) + 3-methylcatechol + CO(2)  (intracellular)
   Genes: BUPH_01851
   KEGG R05314

14. R05428 (MNXR16097_i), EC 1.14.12.-
   H(+) + NADH(2-) + dioxygen + o-toluate <-> 1,6-dihydroxy-2-methylcyclohexa-2,4-diene-1-carboxylate + NAD(+)  (intracellular)
   Genes: BUPH_01848 or BUPH_01849 or BUPH_01850
   KEGG R05428

15. R05247 (MNXR15981_i), EC 1.13.11.-, 1.14.12.-
   H(+) + NADH(2-) + dioxygen + p-cumate <-> cis-5,6-dihydroxy-4-isopropylcyclohexa-1,3-dienecarboxylate + NAD(+)  (intracellular)
   Genes: BUPH_00619 or BUPH_01289 or BUPH_01301 or BUPH_04468
   KEGG R05247

16. 2-hydroxy-5-methyl-cis,cis-muconic semialdehyde:NAD+ 6-oxidoreductase (MNXR55633_i), EC 1.2.1.32
   H2O + 2-Hydroxy-5-methyl-cis,cis-muconic semialdehyde + NAD(+) <-> H(+) + H(+) + NADH(2-) + 2-Hydroxy-5-methyl-cis,cis-muconate  (intracellular)
   Genes: BUPH_00408
   KEGG R05353

17. 2-Hydroxy-5-methyl-cis,cis-muconate 2-Oxo-5-methyl-cis-muconate isomerase (MNXR30526_i), EC 5.3.2.-
   2-Hydroxy-5-methyl-cis,cis-muconate <-> 5-methyl-2-oxo-3-hexene-1,6-dioate  (intracellular)
   Genes: BUPH_00842 or BUPH_05361
   KEGG R05389

18. R05663 (MNXR16248_i), EC 1.2.1.28, 1.2.1.7
   H2O + NADP(+) + o-tolualdehyde <-> H(+) + H(+) + NADPH + o-toluate  (intracellular)
   Genes: BUPH_00936 or BUPH_00964
   KEGG R05663

19. p-Methylbenzaldehyde:NADP+ oxidoreductase (MNXR16010_i), EC 1.2.1.28, 1.2.1.7
   H2O + p-tolualdehyde + NADP(+) <-> H(+) + H(+) + p-toluate + NADPH  (intracellular)
   Genes: BUPH_00936 or BUPH_00964
   KEGG R05289

Genes: BUPH_04925, BUPH_05357, BUPH_08191, BUPH_05360, BUPH_05358, BUPH_08387, BUPH_01848, BUPH_01849, BUPH_01850, BUPH_01851, BUPH_00936, BUPH_00964, BUPH_00619, BUPH_01289, BUPH_01301, BUPH_04468, BUPH_00408, BUPH_00842, BUPH_05361